Organism: Actinidia chinensis
Source: PlantRegMap (part 2 of 2)
Method: promoter scan with the factor's binding motif, no further support

Genes with the motif in their promoter, continued:
Achn120121, Achn070291, Achn033631, Achn306251, Achn240201, Achn338781, Achn241451, Achn389401, Achn335601, Achn072831, Achn216411, Achn019431, Achn263661, Achn105531, Achn210721, Achn170291, Achn066471, Achn179441, Achn333301, Achn196491, Achn055951, Achn009131, Achn353561, Achn209451, Achn170931,
Achn335111, Achn333261, Achn172871, Achn360211, Achn144261, Achn186421, Achn196821, Achn313581, Achn031191, Achn279991, Achn333941, Achn374311, Achn204691, Achn252521, Achn390931, Achn117871, Achn083081, Achn260581, Achn093201, Achn341251, Achn111591, Achn221311, Achn204141, Achn302721, Achn387651,
Achn387351, Achn052631, Achn144661, Achn320611, Achn314011, Achn306921, Achn298901, Achn012951, Achn118091, Achn133881, Achn015581, Achn385681, Achn283961, Achn126781, Achn383951, Achn252931, Achn077031, Achn229741, Achn321671, Achn172441, Achn307351, Achn187571, Achn141831, Achn116131, Achn072451,
Achn260571, Achn005621, Achn091501, Achn204751, Achn199621, Achn189951, Achn336341, Achn363771, Achn283971, Achn064401, Achn265251, Achn187981, Achn215841, Achn288401, Achn375511, Achn243241, Achn143821, Achn340381, Achn344901, Achn168761, Achn368061, Achn037651, Achn044071, Achn288471, Achn207241,
Achn297491, Achn241551, Achn067451, Achn197611, Achn000971, Achn068121, Achn181221, Achn154661, Achn046551, Achn136721, Achn292131, Achn269561, Achn251491, Achn003211, Achn262121, Achn225071, Achn043471, Achn134331, Achn077191, Achn147151, Achn279551, Achn241531, Achn285801, Achn350431, Achn356731,
Achn052291, Achn153041, Achn243471, Achn014981, Achn233961, Achn087091, Achn038721, Achn117771, Achn118391, Achn118411, Achn176181, Achn130661, Achn203561, Achn161971, Achn312461, Achn222441, Achn233871, Achn245991, Achn126121, Achn082391, Achn183841, Achn151261, Achn313181, Achn189711, Achn218811,
Achn221901, Achn158551, Achn181581, Achn019841, Achn241331, Achn066011, Achn204511, Achn141811, Achn311231, Achn086801, Achn343761, Achn363411, Achn299071, Achn212121, Achn256371, Achn340281, Achn201121, Achn115391, Achn082251, Achn031141, Achn229351, Achn165231, Achn300891, Achn301861, Achn207081,
Achn235311, Achn098621, Achn138921, Achn140951, Achn166461, Achn017031, Achn116681, Achn091141, Achn085211, Achn272561, Achn216291, Achn175381, Achn081991, Achn150201, Achn139871, Achn334311, Achn098091, Achn238341, Achn094001, Achn035781, Achn104631, Achn336061, Achn332441, Achn326201, Achn009351,
Achn117831, Achn350641, Achn319881, Achn372461, Achn052131, Achn114311, Achn337991, Achn138471, Achn238191, Achn239031, Achn335071, Achn003871, Achn149131, Achn170901, Achn141391, Achn274381, Achn287301, Achn295981, Achn147271, Achn381081, Achn155871, Achn180541, Achn264601, Achn175791, Achn197021,
Achn136431, Achn224021, Achn359631, Achn325851, Achn215971, Achn334051, Achn014221, Achn375731, Achn298661, Achn371001, Achn363651, Achn201271, Achn381471, Achn015131, Achn072151, Achn028841, Achn166471, Achn128271, Achn247491, Achn294951, Achn133781, Achn187131, Achn047231, Achn003431, Achn109371,
Achn117251, Achn188191, Achn341481, Achn221661, Achn314961, Achn033781, Achn172001, Achn101881, Achn229751, Achn191591, Achn294041, Achn146561, Achn383611, Achn040411, Achn224571, Achn386871, Achn115821, Achn347691, Achn067121, Achn176891, Achn199041, Achn376801, Achn266091, Achn226911, Achn342771,
Achn365811, Achn165551, Achn201061, Achn081441, Achn192001, Achn096511, Achn316511, Achn096861, Achn255911, Achn155031, Achn284941, Achn247531, Achn172591, Achn073741, Achn188441, Achn068071, Achn357281, Achn174811, Achn202011, Achn164701, Achn085731, Achn045221, Achn073351, Achn284101, Achn340601,
Achn283791, Achn351191, Achn092091, Achn027471, Achn308881, Achn386731, Achn294451, Achn008971, Achn258371, Achn207401, Achn086671, Achn083951, Achn327511, Achn221141, Achn080441, Achn216341, Achn158821, Achn278901, Achn206571, Achn241041, Achn025201, Achn314881, Achn049511, Achn093961, Achn039161,
Achn266601, Achn282031, Achn252211, Achn125531, Achn379771, Achn147891, Achn369191, Achn047791, Achn358501, Achn232821, Achn181361, Achn165661, Achn184891, Achn037981, Achn304761, Achn109251, Achn174561, Achn283401, Achn162631, Achn125391, Achn355361, Achn118741, Achn021611, Achn371271, Achn016221,
Achn188221, Achn339541, Achn131991, Achn146081, Achn098591, Achn054031, Achn243031, Achn070771, Achn337711, Achn205631, Achn069971, Achn042331, Achn144371, Achn382291, Achn336951, Achn048941, Achn201531, Achn137841, Achn380921, Achn160751, Achn176471, Achn045871, Achn242251, Achn257511, Achn077401,
Achn338671, Achn189071, Achn195301, Achn081521, Achn108331, Achn131361, Achn097601, Achn200981, Achn231531, Achn114931, Achn307631, Achn229481, Achn123801, Achn298761, Achn265811, Achn138451, Achn055381, Achn362861, Achn188981, Achn088661, Achn312241, Achn057601, Achn173651, Achn094571, Achn078981,
Achn087861, Achn098421, Achn111311, Achn244981, Achn001791, Achn022751, Achn069801, Achn002341, Achn163061, Achn001301, Achn390671, Achn145861, Achn316311, Achn200271, Achn014541, Achn067431, Achn345041, Achn091611, Achn051341, Achn371381, Achn006261, Achn190971, Achn380851, Achn307981, Achn254011,
Achn365601, Achn074541, Achn214601, Achn301581, Achn328091, Achn260831, Achn008501, Achn274911, Achn017181, Achn117271, Achn267831, Achn044791, Achn127391, Achn151071, Achn067351, Achn049381, Achn386661, Achn131491, Achn265341, Achn077571, Achn152491, Achn169821, Achn329971, Achn354901, Achn378241,
Achn387731, Achn304281, Achn270891, Achn236091, Achn052491, Achn104831, Achn304031, Achn005811, Achn029711, Achn215701, Achn136091, Achn086541, Achn005771, Achn310271, Achn140601, Achn387291, Achn023211, Achn027891, Achn053971, Achn073751, Achn037901, Achn023861, Achn314891, Achn028701, Achn102341,
Achn007011, Achn378691, Achn182121, Achn111351, Achn377221, Achn373301, Achn125891, Achn010531, Achn038071, Achn096751, Achn034901, Achn272941, Achn114471, Achn033011, Achn125861, Achn345461, Achn081291, Achn257271, Achn232621, Achn111321, Achn190841, Achn335231, Achn353681, Achn354301, Achn092491,
Achn134701, Achn142001, Achn322701, Achn333551, Achn332391, Achn183211, Achn245561, Achn246681, Achn380531, Achn005911, Achn078681, Achn152891, Achn053661, Achn158831, Achn169721, Achn359551, Achn220621, Achn259641, Achn149431, Achn042541, Achn142141, Achn260651, Achn384031, Achn379781, Achn074261,
Achn097931, Achn307291, Achn029901, Achn355601, Achn169211, Achn277161, Achn356121, Achn086291, Achn298061, Achn369101, Achn165311, Achn368801, Achn045501, Achn037541, Achn251571, Achn028131, Achn076041, Achn132271, Achn049361, Achn138711, Achn173091, Achn361961, Achn059601, Achn093851, Achn112611,
Achn273631, Achn127791, Achn236681, Achn050801, Achn187751, Achn159011, Achn238431, Achn339051, Achn271911, Achn048541, Achn365521, Achn280501, Achn147031, Achn183281, Achn349621, Achn295061, Achn053851, Achn239961, Achn219941, Achn044801, Achn209191, Achn307161, Achn289481, Achn331801, Achn284291,
Achn047931, Achn008591, Achn209371, Achn247951, Achn258081, Achn068411, Achn114301, Achn122551, Achn236931, Achn378371, Achn027141, Achn037201, Achn277741, Achn358091, Achn206131, Achn212991, Achn023761, Achn256241, Achn201341, Achn270721, Achn194821, Achn294231, Achn146191, Achn276021, Achn261381,
Achn247071, Achn130811, Achn227311, Achn185971, Achn365621, Achn148771, Achn291601, Achn167341, Achn042871, Achn245231, Achn189321, Achn290141, Achn388991, Achn193611, Achn128971, Achn358521, Achn069631, Achn331011, Achn227271, Achn165251, Achn305151, Achn043401, Achn102211, Achn334671, Achn062141,
Achn046711, Achn133821, Achn390081, Achn209391, Achn346051, Achn140361, Achn204051, Achn154401, Achn234981, Achn337781, Achn011831, Achn158111, Achn115301, Achn156411, Achn259961, Achn110701, Achn196451, Achn314071, Achn149711, Achn149991, Achn073331, Achn264871, Achn338621, Achn064011, Achn382251,
Achn343311, Achn250081, Achn016651, Achn330331, Achn181931, Achn303331, Achn299211, Achn095541, Achn320651, Achn084941, Achn373851, Achn140071, Achn151441, Achn246041, Achn143101, Achn261121, Achn121611, Achn105291, Achn345711, Achn135761, Achn259601, Achn261981, Achn370981, Achn000121, Achn188761,
Achn246831, Achn382001, Achn223051, Achn070991, Achn354851, Achn094361, Achn343371, Achn348821, Achn042311, Achn363901, Achn065851, Achn182241, Achn050581, Achn060781, Achn256421, Achn330721, Achn196731, Achn161021, Achn298911, Achn310151, Achn220301, Achn254301, Achn265621, Achn055481, Achn210431,
Achn282051, Achn293151, Achn003751, Achn385141, Achn179401, Achn385801, Achn141251, Achn021811, Achn222941, Achn362081, Achn345961, Achn286741, Achn377391, Achn333611, Achn044761, Achn048451, Achn285951, Achn269441, Achn215361, Achn233261, Achn318061, Achn291841, Achn193261, Achn063771, Achn011361,
Achn133551, Achn348201, Achn361241, Achn337541, Achn359321, Achn214001, Achn054291, Achn232301, Achn132151, Achn261911, Achn162011, Achn180751, Achn018311, Achn165751, Achn351611, Achn254781, Achn302431, Achn259691, Achn080781, Achn121581, Achn277391, Achn298481, Achn132301, Achn275661, Achn363441,
Achn055571, Achn259221, Achn329801, Achn049111, Achn097851, Achn281271, Achn246241, Achn249461, Achn171291, Achn286861, Achn228091, Achn145231, Achn018021, Achn320691, Achn126661, Achn249261, Achn062081, Achn287591, Achn072421, Achn285781, Achn289951, Achn216561, Achn362271, Achn292151, Achn255671,
Achn163841, Achn374201, Achn167131, Achn322161, Achn027441, Achn027811, Achn030541, Achn268921, Achn339431, Achn198551, Achn066511, Achn035771, Achn012241, Achn154291, Achn107601, Achn244531, Achn324041, Achn164291, Achn332781, Achn356461, Achn127691, Achn025851, Achn193631, Achn319671, Achn110341,
Achn145141, Achn117851, Achn081371, Achn004971, Achn348491, Achn355311, Achn133741, Achn057661, Achn370261, Achn149821, Achn004231, Achn327571, Achn278101, Achn204471, Achn202691, Achn279681, Achn074741, Achn019101, Achn079771, Achn147951, Achn016521, Achn346821, Achn311591, Achn179801, Achn256001,
Achn098241, Achn176751, Achn226781, Achn098911, Achn315711, Achn126741, Achn225951, Achn041981, Achn027251, Achn073081, Achn261541, Achn338601, Achn069831, Achn332951, Achn158001, Achn092341, Achn003821, Achn171301, Achn066571, Achn303741, Achn180321, Achn232241, Achn309551, Achn241511, Achn221631,
Achn079221, Achn096471, Achn153581, Achn350981, Achn013981, Achn008401, Achn318601, Achn010311, Achn119791, Achn317651, Achn155171, Achn251221, Achn373731, Achn329261, Achn226871, Achn336191, Achn318081, Achn062191, Achn151081, Achn388791, Achn270881, Achn123231, Achn135221, Achn229891, Achn146401,
Achn163681, Achn363251, Achn300421, Achn228951, Achn127061, Achn098971, Achn038971, Achn284091, Achn168411, Achn027591, Achn162801, Achn073541, Achn037641, Achn380891, Achn329711, Achn069851, Achn357721, Achn280561, Achn310111, Achn141231, Achn203031, Achn151811, Achn354791, Achn153981, Achn174961,
Achn038101, Achn005311, Achn095671, Achn229381, Achn064431, Achn252791, Achn265301, Achn072141, Achn382861, Achn166171, Achn080321, Achn387311, Achn341371, Achn167581, Achn035131, Achn175501, Achn036931, Achn049881, Achn163271, Achn293451, Achn117941, Achn014901, Achn236351, Achn340681, Achn384411,
Achn250611, Achn354391, Achn051051, Achn081871, Achn140411, Achn329241, Achn343811, Achn062531, Achn104541, Achn266381, Achn129041, Achn259631, Achn311891, Achn234091, Achn100641, Achn013071, Achn001031, Achn147561, Achn234971, Achn111251, Achn039511, Achn176971, Achn387641, Achn380781, Achn036181,
Achn232651, Achn066281, Achn193031, Achn211731, Achn102391, Achn097741, Achn145171, Achn015811, Achn192441, Achn253101, Achn206931, Achn341311, Achn218911, Achn287841, Achn191121, Achn227651, Achn313401, Achn157691, Achn391121, Achn318341, Achn370771, Achn219321, Achn009881, Achn280891, Achn338611,
Achn260601, Achn345991, Achn294171, Achn109641, Achn142391, Achn242161, Achn279491, Achn309821, Achn056671, Achn166671, Achn320501, Achn222531, Achn177151, Achn379901, Achn105891, Achn296991, Achn063811, Achn295761, Achn256991, Achn360221, Achn321261, Achn178041, Achn159951, Achn150691, Achn050311,
Achn341191, Achn162421, Achn051111, Achn334631, Achn220861, Achn075711, Achn330241, Achn090661, Achn143481, Achn349901, Achn018871, Achn137681, Achn076491, Achn272831, Achn313191, Achn235461, Achn196601, Achn024701, Achn075811, Achn264181, Achn095501, Achn353651, Achn105781, Achn054921, Achn025671,
Achn388481, Achn106371, Achn113921, Achn023711, Achn291211, Achn168141, Achn261821, Achn362571, Achn289451, Achn159371, Achn286201, Achn237651, Achn323221, Achn059011, Achn340701, Achn319761, Achn238481, Achn047221, Achn040651, Achn191741, Achn038121, Achn051431, Achn131451, Achn189341, Achn009801,
Achn026831, Achn362971, Achn309311, Achn079101, Achn357081, Achn277531, Achn053161, Achn308791, Achn223031, Achn299801, Achn268931, Achn143091, Achn156331, Achn099431, Achn351561, Achn266631, Achn057861, Achn189441, Achn232551, Achn138891, Achn172371, Achn012121, Achn145291, Achn088921, Achn391141,
Achn330211, Achn059361, Achn197501, Achn291641, Achn146931, Achn050411, Achn032821, Achn133601, Achn309291, Achn388411, Achn060091, Achn003851, Achn139351, Achn184801, Achn371081, Achn204171, Achn186781, Achn061961, Achn095691, Achn201301, Achn325741, Achn120911, Achn302351, Achn014131, Achn148471,
Achn076021, Achn112711, Achn126501, Achn313451, Achn120111, Achn092071, Achn088431, Achn170911, Achn291121, Achn026691, Achn095531, Achn070711, Achn035501, Achn378351, Achn246891, Achn142301, Achn113211, Achn198621, Achn182581, Achn033401, Achn382551, Achn083111, Achn325031, Achn329471, Achn127461,
Achn032031, Achn057301, Achn220821, Achn064691, Achn115521, Achn374671, Achn135561, Achn082121, Achn031791, Achn377921, Achn347831, Achn025841, Achn232881, Achn010131, Achn314001, Achn019031, Achn164391, Achn327251, Achn153551, Achn148861, Achn234101, Achn299431, Achn227291, Achn013791, Achn342081,
Achn274991, Achn007611, Achn231481, Achn141181, Achn053051, Achn228641, Achn060941, Achn244191, Achn106781, Achn264561, Achn279701, Achn067001, Achn020701, Achn299721, Achn239401, Achn285761, Achn319511, Achn189131, Achn318951, Achn171081, Achn290251, Achn100511, Achn238871, Achn223491, Achn384211,
Achn303591, Achn179431, Achn378131, Achn172621, Achn282701, Achn123261, Achn375801, Achn362321, Achn095101, Achn094701, Achn351541, Achn103091, Achn101681, Achn237331, Achn355631, Achn253731, Achn228311, Achn364021, Achn287601, Achn389041, Achn120171, Achn329221, Achn050201, Achn323371, Achn209361,
Achn208821, Achn047921, Achn230941, Achn365041, Achn174231, Achn236711, Achn048601, Achn332721, Achn327061, Achn336251, Achn036341, Achn169991, Achn241781, Achn378201, Achn355141, Achn300911, Achn052561, Achn292561, Achn294091, Achn079941, Achn115401, Achn176031, Achn263961, Achn250961, Achn116831,
Achn267561, Achn345061, Achn005411, Achn014751, Achn087001, Achn035011, Achn353511, Achn098341, Achn359361, Achn358161, Achn069861, Achn356321, Achn279601, Achn225051, Achn183231, Achn156841, Achn205461, Achn175751, Achn261071, Achn190521, Achn205121, Achn047251, Achn307891, Achn200871, Achn342411,
Achn029391, Achn383671, Achn183431, Achn279831, Achn067541, Achn110131, Achn070581, Achn346431, Achn107981, Achn382531, Achn261361, Achn088081, Achn264961, Achn138691, Achn162431, Achn233941, Achn106741, Achn004851, Achn314571, Achn359251, Achn157061, Achn092431, Achn017511, Achn260871, Achn102261,
Achn015991, Achn004721, Achn352861, Achn036961, Achn042171, Achn252751, Achn018631, Achn017121, Achn273171, Achn315691, Achn288761, Achn272351, Achn225441, Achn172761, Achn370061, Achn088871, Achn102081, Achn031811, Achn383521, Achn005661, Achn208761, Achn191491, Achn282731, Achn223171, Achn249041,
Achn246361, Achn066851, Achn110751, Achn136451, Achn079331, Achn246341, Achn216361, Achn139681, Achn021241, Achn253971, Achn075091, Achn163481, Achn202571, Achn344101, Achn383501, Achn352361, Achn256791, Achn068471, Achn024011, Achn177611, Achn077731, Achn387941, Achn208531, Achn046941, Achn372801,
Achn084971, Achn178801, Achn063491, Achn273091, Achn368611, Achn246551, Achn213591, Achn091951, Achn161961, Achn233821, Achn301341, Achn302111, Achn390381, Achn127211, Achn362581, Achn145671, Achn264951, Achn045971, Achn036951, Achn093991, Achn115801, Achn146281, Achn162121, Achn025271, Achn377601,
Achn080051, Achn148111, Achn198761, Achn036711, Achn106971, Achn277401, Achn205131, Achn206301, Achn353151, Achn361771, Achn024671, Achn380091, Achn002641, Achn120131, Achn330891, Achn377101, Achn309141, Achn016631, Achn210331, Achn118071, Achn362291, Achn342131, Achn117341, Achn172071, Achn206731,
Achn379591, Achn208661, Achn093881, Achn211471, Achn079841, Achn294221, Achn089261, Achn053821, Achn253091, Achn158511, Achn214851, Achn085541, Achn331101, Achn308501, Achn124051, Achn066191, Achn087061, Achn242541, Achn072101, Achn048121, Achn357781, Achn148261, Achn135551, Achn279451, Achn173721,
Achn310661, Achn096071, Achn083631, Achn333651, Achn208391, Achn387951, Achn095641, Achn152311, Achn322361, Achn335881, Achn269671, Achn113991, Achn209821, Achn125731, Achn074611, Achn373891, Achn304391, Achn179341, Achn381711, Achn269941, Achn001481, Achn291401, Achn089251, Achn096921, Achn112251,
Achn164751, Achn120641, Achn013141, Achn317521, Achn343111, Achn062781, Achn130371, Achn171171, Achn114831, Achn025451, Achn148351, Achn167591, Achn140531, Achn078711, Achn287571, Achn046481, Achn017321, Achn106541, Achn253061, Achn096221, Achn109981, Achn109361, Achn343181, Achn158241, Achn141601,
Achn018941, Achn161011, Achn380081, Achn237491, Achn291651, Achn360191, Achn026891, Achn108901, Achn370421, Achn040591, Achn384921, Achn300851, Achn030561, Achn094301, Achn075871, Achn038701, Achn050341, Achn105391, Achn116471, Achn087351, Achn318801, Achn136491, Achn064381, Achn195571, Achn195261,
Achn266841, Achn387201, Achn374221, Achn111571, Achn239541, Achn008331, Achn189241, Achn134871, Achn323541, Achn166701, Achn111301, Achn268371, Achn368351, Achn248151, Achn299671, Achn042671, Achn098161, Achn040811, Achn290391, Achn133901, Achn111341, Achn282321, Achn058461, Achn026461, Achn131691,
Achn334151, Achn008581, Achn017141, Achn024741, Achn336881, Achn137121, Achn295341, Achn341841, Achn034981, Achn120521, Achn017461, Achn174851, Achn026521, Achn025351, Achn275581, Achn203851, Achn200131, Achn237571, Achn305161, Achn226521, Achn385361, Achn227121, Achn136001, Achn077501, Achn321971,
Achn387341, Achn150341, Achn033191, Achn054111, Achn160951, Achn026751, Achn352071, Achn060851, Achn130401, Achn063401, Achn124981, Achn301361, Achn107321, Achn372251, Achn304411, Achn139531, Achn270211, Achn113221, Achn212601, Achn304331, Achn085791, Achn216771, Achn257141, Achn133861, Achn110021,
Achn047971, Achn320881, Achn261041, Achn017391, Achn050671, Achn215471, Achn080581, Achn283831, Achn025091, Achn382061, Achn087741, Achn342481, Achn251291, Achn086361, Achn033611, Achn276891, Achn227131, Achn273731, Achn183071, Achn359661, Achn387971, Achn321551, Achn102681, Achn036041, Achn164131,
Achn241291, Achn232681, Achn123141, Achn112601, Achn177321, Achn373921, Achn185281, Achn201251, Achn110071, Achn363501, Achn020821, Achn215691, Achn388981, Achn035471, Achn203471, Achn321231, Achn093891, Achn351301, Achn226921, Achn377911, Achn214381, Achn294921, Achn167161, Achn341301, Achn208651,
Achn329281, Achn188561, Achn336361, Achn112951, Achn375651, Achn208101, Achn032191, Achn086721, Achn000591, Achn318411, Achn019731, Achn023801, Achn309511, Achn259481, Achn095891, Achn376201, Achn204891, Achn077491, Achn058241, Achn205771, Achn248561, Achn117471, Achn363581, Achn297921, Achn239891,
Achn342781, Achn271321, Achn068301, Achn252451, Achn374801, Achn250161, Achn028061, Achn156241, Achn326371, Achn078611, Achn021581, Achn290951, Achn257131, Achn161981, Achn176991, Achn092031, Achn157621, Achn019611, Achn206121, Achn097321, Achn199251, Achn015961, Achn316141, Achn027091, Achn328151,
Achn046731, Achn322841, Achn221751, Achn271781, Achn042741, Achn143291, Achn340291, Achn139391, Achn036861, Achn198791, Achn200951, Achn364041, Achn386421, Achn103941, Achn320831, Achn207861, Achn179021, Achn328341, Achn126771, Achn384111, Achn187071, Achn377081, Achn141091, Achn155861, Achn368091,
Achn313201, Achn361591, Achn180301, Achn346171, Achn129331, Achn006701, Achn153721, Achn043451, Achn122291, Achn193081, Achn333061, Achn227891, Achn166901, Achn180931, Achn018251, Achn158321, Achn231541, Achn062161, Achn202621, Achn124281, Achn059191, Achn220191, Achn051141, Achn381901, Achn348271,
Achn228591, Achn104551, Achn277371, Achn316991, Achn226551, Achn194601, Achn210551, Achn125751, Achn319531, Achn006221, Achn172701, Achn065031, Achn100361, Achn113031, Achn257811, Achn281441, Achn101591, Achn168681, Achn129361, Achn166071, Achn275041, Achn260351, Achn237021, Achn051291, Achn383051,
Achn016871, Achn211991, Achn107201, Achn190951, Achn073861, Achn301271, Achn202971, Achn389101, Achn089051, Achn244691, Achn358861, Achn100451, Achn193341, Achn050601, Achn203221, Achn257621, Achn108451, Achn206981, Achn200711, Achn033241, Achn067081, Achn289411, Achn156611, Achn304111, Achn387251,
Achn348101, Achn360631, Achn337751, Achn385391, Achn183341, Achn123051, Achn370621, Achn148311, Achn234371, Achn241701, Achn316121, Achn202451, Achn013301, Achn115011, Achn216541, Achn033101, Achn025521, Achn128611, Achn377731, Achn197831, Achn056251, Achn090751, Achn374271, Achn216621, Achn307111,
Achn390361, Achn068291, Achn341461, Achn043191, Achn088031, Achn215831, Achn370271, Achn138491, Achn055691, Achn021541, Achn314511, Achn188971, Achn373781, Achn256681, Achn295681, Achn369631, Achn349361, Achn060811, Achn265791, Achn082151, Achn265711, Achn267611, Achn373991, Achn386911, Achn325341,
Achn069091, Achn354831, Achn181661, Achn387221, Achn044861, Achn344781, Achn082571, Achn290831, Achn181111, Achn035681, Achn247231, Achn009751, Achn023821, Achn240391, Achn001101, Achn379461, Achn112741, Achn224181, Achn050151, Achn124661, Achn317421, Achn126551, Achn302451, Achn188731, Achn169081,
Achn082541, Achn154871, Achn304971, Achn372701, Achn022861, Achn270101, Achn292331, Achn336081, Achn159481, Achn019551, Achn050861, Achn333331, Achn221921, Achn022971, Achn138731, Achn091231, Achn373261, Achn351521, Achn286041, Achn162671, Achn063621, Achn160531, Achn134001, Achn176841, Achn227391,
Achn069251, Achn049661, Achn111651, Achn159321, Achn298621, Achn262321, Achn032541, Achn229611, Achn061461, Achn007421, Achn275461, Achn348431, Achn123301, Achn383031, Achn246051, Achn022091, Achn327301, Achn176341, Achn361341, Achn262601, Achn252301, Achn318781, Achn100721, Achn046911, Achn217211,
Achn283981, Achn346121, Achn274841, Achn211841, Achn025481, Achn112501, Achn386321, Achn019021, Achn233211, Achn195031, Achn218761, Achn323991, Achn035281, Achn306761, Achn040201, Achn345091, Achn073981, Achn120371, Achn010871, Achn036781, Achn106761, Achn111401, Achn304531, Achn070981, Achn250581,
Achn085291, Achn269221, Achn240061, Achn352511, Achn141371, Achn279431, Achn057771, Achn164561, Achn340001, Achn303551, Achn111801, Achn384351, Achn273231, Achn123441, Achn372631, Achn172571, Achn128631, Achn152361, Achn068941, Achn379741, Achn011181, Achn379381, Achn252571, Achn124771, Achn213031,
Achn288591, Achn283611, Achn027391, Achn067071, Achn224481, Achn265411, Achn045651, Achn352871, Achn149041, Achn093811, Achn130221, Achn339471, Achn222081, Achn085061, Achn169881, Achn227461, Achn012851, Achn267201, Achn047001, Achn168581, Achn209751, Achn268761, Achn044541, Achn123031, Achn195471,
Achn312311, Achn302641, Achn271951, Achn028991, Achn017431, Achn097081, Achn114371, Achn045981, Achn003641, Achn281431, Achn094451, Achn048911, Achn141001, Achn063421, Achn385151, Achn019181, Achn231891, Achn000011, Achn345761, Achn194841, Achn022981, Achn187621, Achn198081, Achn361091, Achn012561,
Achn366011, Achn129071, Achn109541, Achn207841, Achn030051, Achn362401, Achn098461, Achn162441, Achn046391, Achn157161, Achn288091, Achn044821, Achn158431, Achn191441, Achn027101, Achn366121, Achn312581, Achn255591, Achn091181, Achn366701, Achn339001, Achn307431, Achn103351, Achn015281, Achn126851,
Achn070721, Achn155431, Achn103731, Achn335681, Achn168281, Achn091201, Achn100961, Achn296641, Achn103471, Achn369421, Achn267971, Achn204681, Achn158351, Achn262881, Achn317211, Achn307301, Achn173481, Achn154181, Achn129891, Achn188231, Achn278961, Achn037521, Achn120531, Achn240171, Achn187551,
Achn198741, Achn115471, Achn149701, Achn101081, Achn065171, Achn040631, Achn382581, Achn096211, Achn015181, Achn196251, Achn347061, Achn332351, Achn120671, Achn313251, Achn375411, Achn248951, Achn023751, Achn221951, Achn172881, Achn332151, Achn245571, Achn064091, Achn247131, Achn144601, Achn320891,
Achn006571, Achn018951, Achn315491, Achn067131, Achn174351, Achn373161, Achn343071, Achn387761, Achn225631, Achn298211, Achn375791, Achn057981, Achn166931, Achn345471, Achn183551, Achn164531, Achn154041, Achn316331, Achn062411, Achn253791, Achn377231, Achn285371, Achn011511, Achn335371, Achn251391,
Achn372031, Achn221831, Achn007261, Achn387751, Achn386511, Achn219761, Achn079541, Achn149831, Achn180441, Achn319831, Achn006981, Achn138601, Achn318001, Achn251451, Achn178831, Achn022491, Achn026471, Achn330831, Achn041511, Achn284481, Achn068821, Achn331451, Achn029831, Achn237311, Achn014971,
Achn160631, Achn058571, Achn008941, Achn279651, Achn197361, Achn052441, Achn294161, Achn285381, Achn381551, Achn361261, Achn336921, Achn307151, Achn303711, Achn324751, Achn379451, Achn051601, Achn112021, Achn181061, Achn005961, Achn382231, Achn382081, Achn016211, Achn024591, Achn047581, Achn333931,
Achn120041, Achn066271, Achn268531, Achn224651, Achn127711, Achn198771, Achn085591, Achn083221, Achn015711, Achn309941, Achn078331, Achn310031, Achn341221, Achn084181, Achn123811, Achn366101, Achn358171, Achn235931, Achn288031, Achn120031, Achn118641, Achn319641, Achn135361, Achn338931, Achn338981,
Achn372341, Achn263161, Achn093111, Achn051741, Achn346911, Achn250241, Achn381501, Achn161071, Achn082131, Achn143641, Achn309721, Achn351691, Achn235071, Achn294681, Achn346801, Achn039801, Achn085551, Achn140021, Achn319391, Achn076591, Achn292221, Achn000181, Achn120091, Achn383341, Achn024391,
Achn066771, Achn299911, Achn177351, Achn177841, Achn274561, Achn344231, Achn076171, Achn314221, Achn076841, Achn206051, Achn044201, Achn270241, Achn015111, Achn135331, Achn290531, Achn301741, Achn006081, Achn200621, Achn068481, Achn314491, Achn088551, Achn252721, Achn032571, Achn211571, Achn109881,
Achn262141, Achn307961, Achn223371, Achn371061, Achn023281, Achn253241, Achn002221, Achn116091, Achn039881, Achn244071, Achn030901, Achn378831, Achn278141, Achn200071, Achn018541, Achn330771, Achn328501, Achn305531, Achn065931, Achn012191, Achn119921, Achn355531, Achn256841, Achn383061, Achn127581,
Achn381121, Achn319581, Achn098731, Achn186211, Achn070941, Achn010561, Achn137651, Achn234831, Achn226431, Achn362631, Achn207911, Achn114261, Achn302371, Achn149941, Achn249321, Achn186151, Achn375111, Achn045121, Achn152721, Achn266641, Achn087751, Achn239921, Achn387471, Achn204341, Achn031321,
Achn385651, Achn156121, Achn364781, Achn024061, Achn071501, Achn196211, Achn297261, Achn283501, Achn221411, Achn347701, Achn258671, Achn014111, Achn073291, Achn077271, Achn229151, Achn339831, Achn154191, Achn187801, Achn213951, Achn284131, Achn063321, Achn216161, Achn079931, Achn006721, Achn174291,
Achn388011, Achn008951, Achn271311, Achn003771, Achn117551, Achn008321, Achn238521, Achn357811, Achn242091, Achn345751, Achn031881, Achn226641, Achn337931, Achn043371, Achn358931, Achn363141, Achn175131, Achn339411, Achn018481

Regulon: Achn190661 targets
